Amino acid metabolism > biosynthesis > serine family > glycine > serine hydroxymethyltransferase (SHM)
Coffea canephora, MapMan bin assignment (PLAZA 5.0)

Identifier: 4.1.4.3.1
Parent bin: Amino acid metabolism > biosynthesis > serine family > glycine

Genes assigned to this bin (1):
- Cc02_g22730
